One subsystem of Photobacterium_phosphoreum_MAG_01_testmultiplegenomes (TheMEMOLab/SalmonMicrobialGenomeAtlas_SMGA), a genome-scale metabolic model of Photobacterium phosphoreum: 24 reactions and 17 genes.

1. alcohol dehydrogenase (ethanol), EC 1.1.1.1, 1.1.1.71
   Ethanol + Nicotinamide adenine dinucleotide ⇌ Acetaldehyde + proton + Nicotinamide adenine dinucleotide - reduced  (cytosol)
   Genes: Photobacterium_phosphoreum_MAG_01__testmultiplegenomes.RAST.CDS.325

2. Aldehyde Dehydrogenase (Acetaldehyde, NADP), EC 1.2.1.-, 1.2.1.4, 1.2.1.5
   Acetaldehyde + Water + Nicotinamide adenine dinucleotide phosphate → Acetate + 2 proton + Nicotinamide adenine dinucleotide phosphate - reduced  (cytosol)
   Genes: Photobacterium_phosphoreum_MAG_01__testmultiplegenomes.RAST.CDS.1331

3. Acetyl Coenzyme A Synthetase, EC 6.2.1.1
   Acetate + ATP + Coenzyme A → Acetyl-CoA + AMP + Diphosphate  (cytosol)
   Genes: Photobacterium_phosphoreum_MAG_01__testmultiplegenomes.RAST.CDS.407

4. pyruvate dehydrogenase (dihydrolipoamide) reversible, EC 2.3.1.12, 2.3.1.168
   S-Acetyldihydrolipoamide + Coenzyme A ⇌ Acetyl-CoA + dihydrolipoamide  (cytosol)
   Genes: Photobacterium_phosphoreum_MAG_01__testmultiplegenomes.RAST.CDS.1180 or Photobacterium_phosphoreum_MAG_01__testmultiplegenomes.RAST.CDS.1041

5. pyruvate dehydrogenase (dihydrolipoamide dehydrogenase)
   dihydrolipoamide + Nicotinamide adenine dinucleotide → proton + lipoamide + Nicotinamide adenine dinucleotide - reduced  (cytosol)
   Genes: Photobacterium_phosphoreum_MAG_01__testmultiplegenomes.RAST.CDS.1040

6. pyruvate dehydrogenase (lipoamide), EC 1.2.4.1
   proton + lipoamide + Pyruvate → S-Acetyldihydrolipoamide + Carbon dioxide  (cytosol)

7. Enolase, EC 4.2.1.11
   D-Glycerate 2-phosphate ⇌ Water + Phosphoenolpyruvate  (cytosol)
   Genes: Photobacterium_phosphoreum_MAG_01__testmultiplegenomes.RAST.CDS.368

8. Pyruvate Kinase, EC 2.7.1.40
   ADP + proton + Phosphoenolpyruvate → ATP + Pyruvate  (cytosol)
   Genes: Photobacterium_phosphoreum_MAG_01__testmultiplegenomes.RAST.CDS.1085

9. GTP:Pyruvate O2-Phosphotransferase
   GDP + proton + Phosphoenolpyruvate → GTP + Pyruvate  (cytosol)
   Genes: Photobacterium_phosphoreum_MAG_01__testmultiplegenomes.RAST.CDS.1085

10. CTP:Pyruvate O2-Phosphotransferase
   CDP + proton + Phosphoenolpyruvate → CTP + Pyruvate  (cytosol)
   Genes: Photobacterium_phosphoreum_MAG_01__testmultiplegenomes.RAST.CDS.1085

11. UTP:Pyruvate O2-Phosphotransferase
   proton + Phosphoenolpyruvate + UDP → Pyruvate + UTP  (cytosol)
   Genes: Photobacterium_phosphoreum_MAG_01__testmultiplegenomes.RAST.CDS.1085

12. DATP:Pyruvate O2-Phosphotransferase, EC 2.7.1.40
   dADP + proton + Phosphoenolpyruvate → dATP + Pyruvate  (cytosol)
   Genes: Photobacterium_phosphoreum_MAG_01__testmultiplegenomes.RAST.CDS.1085

13. DATP:Pyruvate O2-Phosphotransferase
   dGDP + proton + Phosphoenolpyruvate → dGTP + Pyruvate  (cytosol)
   Genes: Photobacterium_phosphoreum_MAG_01__testmultiplegenomes.RAST.CDS.1085

14. beta-D-Glucose 6-phosphate ketol-isomerase, EC 5.3.1.9
   beta-D-glucose 6-phosphate ⇌ D-Fructose 6-phosphate  (cytosol)
   Genes: Photobacterium_phosphoreum_MAG_01__testmultiplegenomes.RAST.CDS.300

15. Phosphofructokinase, EC 2.7.1.11
   ATP + D-Fructose 6-phosphate → ADP + D-Fructose 1,6-bisphosphate + proton  (cytosol)
   Genes: Photobacterium_phosphoreum_MAG_01__testmultiplegenomes.RAST.CDS.175

16. Fructose-Bisphosphate Aldolase, EC 4.1.2.13
   D-Fructose 1,6-bisphosphate ⇌ Dihydroxyacetone phosphate + Glyceraldehyde 3-phosphate  (cytosol)
   Genes: Photobacterium_phosphoreum_MAG_01__testmultiplegenomes.RAST.CDS.330

17. Triose-Phosphate Isomerase, EC 5.3.1.1
   Dihydroxyacetone phosphate ⇌ Glyceraldehyde 3-phosphate  (cytosol)
   Genes: Photobacterium_phosphoreum_MAG_01__testmultiplegenomes.RAST.CDS.176

18. Glyceraldehyde-3-Phosphate Dehydrogenase, EC 1.2.1.12, 1.2.1.59
   Glyceraldehyde 3-phosphate + Nicotinamide adenine dinucleotide + hydrogenphosphate ⇌ 3-Phospho-D-glyceroyl phosphate + proton + Nicotinamide adenine dinucleotide - reduced  (cytosol)
   Genes: Photobacterium_phosphoreum_MAG_01__testmultiplegenomes.RAST.CDS.563

19. Phosphoglycerate Kinase, EC 2.7.2.3
   3-Phospho-D-glycerate + ATP ⇌ 3-Phospho-D-glyceroyl phosphate + ADP  (cytosol)
   Genes: Photobacterium_phosphoreum_MAG_01__testmultiplegenomes.RAST.CDS.329

20. Fructose-Bisphosphatase, EC 3.1.3.11
   D-Fructose 1,6-bisphosphate + Water → D-Fructose 6-phosphate + hydrogenphosphate  (cytosol)
   Genes: Photobacterium_phosphoreum_MAG_01__testmultiplegenomes.RAST.CDS.1124 or Photobacterium_phosphoreum_MAG_01__testmultiplegenomes.RAST.CDS.181

21. Glucose-6-Phosphate Isomerase, EC 5.3.1.9
   D-Glucose 6-phosphate ⇌ D-Fructose 6-phosphate  (cytosol)
   Genes: Photobacterium_phosphoreum_MAG_01__testmultiplegenomes.RAST.CDS.300

22. Phosphofructokinase, EC 2.7.1.11, 2.7.1.144, 2.7.1.56
   ATP + D-Tagatose 6-phosphate → ADP + proton + D-Tagatose 1,6-biphosphate  (cytosol)
   Genes: Photobacterium_phosphoreum_MAG_01__testmultiplegenomes.RAST.CDS.175

23. Phosphoglycerate Mutase, EC 5.4.2.1, 5.4.2.11, 5.4.2.12
   D-Glycerate 2-phosphate ⇌ 3-Phospho-D-glycerate  (cytosol)
   Genes: Photobacterium_phosphoreum_MAG_01__testmultiplegenomes.RAST.CDS.166

24. Phosphoglucomutase, EC 5.4.2.2, 5.4.2.5, 5.4.2.8
   D-Glucose 1-phosphate ⇌ D-Glucose 6-phosphate  (cytosol)

Subsystem: Glycolysis/gluconeogenesis